Organism: Sodaliphilus pleomorphus. Proteins placed by automatic annotation (unreviewed entries).

Sub-pathway: IMP from 5-formamido-1-(5-phospho-D-ribosyl)imidazole-4-carboxamide
Step 1 of 1: IMP cyclohydrolase (EC 3.5.4.10); phosphoribosylaminoimidazolecarboxamide formyltransferase (EC 2.1.2.3). Genes: purH (FYJ29_01925, A0A6L5XAM6)
  IMP + H2O = 5-formamido-1-(5-phospho-D-ribosyl)imidazole-4-carboxamide [RHEA:18445]
  (6R)-10-formyltetrahydrofolate + 5-amino-1-(5-phospho-beta-D-ribosyl)imidazole-4-carboxamide = 5-formamido-1-(5-phospho-D-ribosyl)imidazole-4-carboxamide + (6S)-5,6,7,8-tetrahydrofolate [RHEA:22192]

Sub-pathway: N(1)-(5-phospho-D-ribosyl)glycinamide from 5-phospho-alpha-D-ribose 1-diphosphate
Step 1 of 2: amidophosphoribosyltransferase (EC 2.4.2.14). Genes: FYJ29_12285 (A0A6L5XGA4)
  5-phospho-beta-D-ribosylamine + L-glutamate + diphosphate = 5-phospho-alpha-D-ribose 1-diphosphate + L-glutamine + H2O [RHEA:14905]
Step 2 of 2: phosphoribosylamine--glycine ligase (EC 6.3.4.13). Genes: purD (FYJ29_04745, A0A6L5XCS7)
  5-phospho-beta-D-ribosylamine + glycine + ATP = N(1)-(5-phospho-beta-D-ribosyl)glycinamide + ADP + phosphate + H(+) [RHEA:17453]

Sub-pathway: N(2)-formyl-N(1)-(5-phospho-D-ribosyl)glycinamide from N(1)-(5-phospho-D-ribosyl)glycinamide (10-formyl THF route)
Step 1 of 1: phosphoribosylglycinamide formyltransferase 1 (EC 2.1.2.2). Genes: purN (FYJ29_06010, A0A6L5XCH3)
  N(1)-(5-phospho-beta-D-ribosyl)glycinamide + (6R)-10-formyltetrahydrofolate = N(2)-formyl-N(1)-(5-phospho-beta-D-ribosyl)glycinamide + (6S)-5,6,7,8-tetrahydrofolate + H(+) [RHEA:15053]

Sub-pathway: N(2)-formyl-N(1)-(5-phospho-D-ribosyl)glycinamide from N(1)-(5-phospho-D-ribosyl)glycinamide (formate route)
Step 1 of 1: phosphoribosylglycinamide formyltransferase 2 (EC 6.3.1.21). Genes: purT (FYJ29_06765, A0A6L5XE23)
  N(1)-(5-phospho-beta-D-ribosyl)glycinamide + formate + ATP = N(2)-formyl-N(1)-(5-phospho-beta-D-ribosyl)glycinamide + ADP + phosphate + H(+) [RHEA:24829]

Sub-pathway: 5-amino-1-(5-phospho-D-ribosyl)imidazole from N(2)-formyl-N(1)-(5-phospho-D-ribosyl)glycinamide
Step 1 of 2: phosphoribosylformylglycinamidine synthase (EC 6.3.5.3). Genes: purL (FYJ29_01975, A0A6L5XAN4)
  N(2)-formyl-N(1)-(5-phospho-beta-D-ribosyl)glycinamide + L-glutamine + ATP + H2O = 2-formamido-N(1)-(5-O-phospho-beta-D-ribosyl)acetamidine + L-glutamate + ADP + phosphate + H(+) [RHEA:17129]
Step 2 of 2: phosphoribosylformylglycinamidine cyclo-ligase (EC 6.3.3.1). Genes: FYJ29_10705 (A0A6L5XEJ7)
  2-formamido-N(1)-(5-O-phospho-beta-D-ribosyl)acetamidine + ATP = 5-amino-1-(5-phospho-beta-D-ribosyl)imidazole + ADP + phosphate + H(+) [RHEA:23032]

Sub-pathway: 5-amino-1-(5-phospho-D-ribosyl)imidazole-4-carboxylate from 5-amino-1-(5-phospho-D-ribosyl)imidazole (N5-CAIR route)
Step 2 of 2: 5-(carboxyamino)imidazole ribonucleotide mutase (EC 5.4.99.18). Genes: purE (FYJ29_02420, A0A6L5X8I5)
  5-carboxyamino-1-(5-phospho-D-ribosyl)imidazole + H(+) = 5-amino-1-(5-phospho-D-ribosyl)imidazole-4-carboxylate [RHEA:13193]

Sub-pathway: 5-amino-1-(5-phospho-D-ribosyl)imidazole-4-carboxamide from 5-amino-1-(5-phospho-D-ribosyl)imidazole-4-carboxylate
Step 1 of 2: phosphoribosylaminoimidazolesuccinocarboxamide synthase (EC 6.3.2.6). Genes: purC (FYJ29_00540, A0A6L5XAK7)
  5-amino-1-(5-phospho-D-ribosyl)imidazole-4-carboxylate + L-aspartate + ATP = (2S)-2-[5-amino-1-(5-phospho-beta-D-ribosyl)imidazole-4-carboxamido]succinate + ADP + phosphate + 2 H(+) [RHEA:22628]
Step 2 of 2: adenylosuccinate lyase (EC 4.3.2.2). Genes: purB (FYJ29_06060, A0A6L5XDU3)
  (2S)-2-[5-amino-1-(5-phospho-beta-D-ribosyl)imidazole-4-carboxamido]succinate = 5-amino-1-(5-phospho-beta-D-ribosyl)imidazole-4-carboxamide + fumarate [RHEA:23920]
  N(6)-(1,2-dicarboxyethyl)-AMP = fumarate + AMP [RHEA:16853]

Pathway: IMP biosynthesis via de novo pathway (purine metabolism) in Sodaliphilus pleomorphus.
